Folate transport and metabolism - Tenebrio molitor (yellow mealworm)
KEGG pathway tmol04981
Organism: Tenebrio molitor (yellow mealworm) (Eukaryotes > Animals > Insects > Coleoptera)
Derived from the reference map by orthology, which does not show that the pathway is active here.
Only part of this genome's gene assignments is listed here.
Class: Organismal Systems > Digestive system

## Genes
  Dhfr (138123944): dihydrofolate reductase [K00287; EC 1.5.1.3]
  pug (138123365): methylenetetrahydrofolate dehydrogenase (NADP+) / methenyltetrahydrofolate cyclohydrolase / formyltetrahydrofolate synthetase [K00288; EC 1.5.1.5, 3.5.4.9, 6.3.4.3]
  138123367: methylenetetrahydrofolate dehydrogenase (NADP+) / methenyltetrahydrofolate cyclohydrolase / formyltetrahydrofolate synthetase [K00288; EC 1.5.1.5, 3.5.4.9, 6.3.4.3]
  Ts (138134265): thymidylate synthase [K00560; EC 2.1.1.45]
  Shmt (138138946): glycine hydroxymethyltransferase [K00600; EC 2.1.2.1]
  138134394: folylpolyglutamate synthase [K01930; EC 6.3.2.17]
  Mthfs (138123407): 5-formyltetrahydrofolate cyclo-ligase [K01934; EC 6.3.3.2]
  MRP (138126366): ATP-binding cassette, subfamily C (CFTR/MRP), member 1 [K05665; EC 7.6.2.3]
  138126054: ATP-binding cassette sub-family C member 4-like [K05673]
  138127973: probable multidrug resistance-associated protein lethal(2)03659 [K05673]
  138128688: probable multidrug resistance-associated protein lethal(2)03659 [K05673]
  138128705: probable multidrug resistance-associated protein lethal(2)03659 [K05673]
  138129440: ATP-binding cassette sub-family C member 4-like [K05673]
  138129529: probable multidrug resistance-associated protein lethal(2)03659 [K05673]
  138129649: probable multidrug resistance-associated protein lethal(2)03659 [K05673]
  138129735: probable multidrug resistance-associated protein lethal(2)03659 [K05673]
  138130176: probable multidrug resistance-associated protein lethal(2)03659 [K05673]
  138130332: ATP-binding cassette sub-family C member 4-like [K05673]
  138131662: ATP-binding cassette sub-family C member 4-like [K05673]
  138131783: ATP-binding cassette sub-family C member 4-like [K05673]
  138132021: ATP-binding cassette sub-family C member 4-like isoform X1 [K05673]
  138132107: probable multidrug resistance-associated protein lethal(2)03659 [K05673]
  E23 (138138317): (RefSeq) uncharacterized protein E23 [K05681]
